# Nutrient uptake > metal homeostasis

Organism: Olea europaea
Source: MapMan bin assignment (PLAZA 5.0)

Nutrient uptake > metal homeostasis > reduction-based strategy uptake (6):
Oeu015228.1, Oeu022607.1, Oeu036511.1, Oeu045368.1, Oeu054332.1, Oeu060457.1

Nutrient uptake > metal homeostasis > iron (69):
- Oeu057521.1
- Oeu035241.1
- Oeu057634.1
- Oeu041378.1
- Oeu027336.1
- Oeu007735.1
- Oeu063777.1
- Oeu051231.1
- Oeu043982.1
- Oeu062621.1
- Oeu057740.1
- Oeu002672.1
- Oeu006569.1
- Oeu008903.1
- Oeu014582.1
- Oeu033921.1
- Oeu032060.1
- Oeu037040.1
- Oeu011077.2
- Oeu059807.2
- Oeu051630.1
- Oeu002954.1
- Oeu018085.1
- Oeu060163.2
- Oeu061820.1
- Oeu059809.2
- Oeu021484.1
- Oeu008219.1
- Oeu013907.1
- Oeu026968.1
- Oeu034218.1
- Oeu013189.1
- Oeu008226.1
- Oeu022621.1
- Oeu011993.1
- Oeu023932.1
- Oeu010397.1
- Oeu050396.1
- Oeu012558.1
- Oeu045651.2
- Oeu016168.2
- Oeu025236.1
- Oeu064825.1
- Oeu023921.1
- Oeu029652.1
- Oeu006298.1
- Oeu023678.1
- Oeu035709.1
- Oeu063380.1
- Oeu015665.1
- Oeu026119.2
- Oeu015522.1
- Oeu008221.1
- Oeu026574.1
- Oeu021413.1
- Oeu042911.1
- Oeu033559.1
- Oeu005737.2
- Oeu058864.1
- Oeu034428.1
- Oeu030466.1
- Oeu021379.1
- Oeu018597.1
- Oeu051770.1
- Oeu008222.1
- Oeu061779.1
- Oeu007618.1
- Oeu000012.1
- Oeu023553.3

Nutrient uptake > metal homeostasis > copper (25):
- Oeu001827.1
- Oeu001828.1
- Oeu003412.1
- Oeu008219.1
- Oeu008221.1
- Oeu008222.1
- Oeu008226.1
- Oeu008903.1
- Oeu010957.1
- Oeu014999.1
- Oeu018026.1
- Oeu021613.1
- Oeu021615.1
- Oeu022242.2
- Oeu022265.1
- Oeu024207.1
- Oeu027975.1
- Oeu029286.1
- Oeu029287.1
- Oeu045619.1
- Oeu048253.2
- Oeu053877.1
- Oeu060257.1
- Oeu061786.1
- Oeu063777.1

Identifier: 25.4
Parent bin: Nutrient uptake
Child terms with annotated genes: Nutrient uptake > metal homeostasis > reduction-based strategy uptake (6); Nutrient uptake > metal homeostasis > iron (69); Nutrient uptake > metal homeostasis > copper (25)
